Protein lipoylation via exogenous pathway in Aspergillus taichungensis

Class: Protein modification. Proteins placed by automatic annotation (unreviewed entries).

Other members. Genes: BDW42DRAFT_163150 (A0A2J5I2V8)
